Organism: Brachybacterium endophyticum. Proteins placed by automatic annotation (unreviewed entries).

Other members. Genes: lspA (DEO23_07750, A0A2U2RMF9)

Pathway: lipoprotein biosynthesis (signal peptide cleavage) (protein modification) in Brachybacterium endophyticum.
